Clusters of the STRING functional association network
Organism: Corynebacterium efficiens
Each line gives the genes, then the name.

BAC17080.1 (Hypothetical protein); gene:10740668 (Uncharacterized protein); whiB-3 (Putative transcription regulator); whiB-4 (Putative transcription regulator); gene:10741200 (Uncharacterized protein); BAC17609.1 (Conserved hypothetical protein); gene:10741451 (Uncharacterized protein); BAC17855.1 (Conserved hypothetical protein); gene:10741453 (Ppx-GppA domain-containing protein); gene:10741456 (Uncharacterized protein); gene:10741726 (Uncharacterized protein); nucS (Conserved hypothetical protein); gene:10741728 (Uncharacterized protein); gene:10741730 (Thiamine_BP domain-containing protein); BAC18132.1 (Conserved hypothetical protein); gene:10741734 (ABC transporter domain-containing protein); BAC18136.1 (Conserved hypothetical protein); gene:10741736 (Thump_like domain-containing protein); BAC18310.1 (Conserved hypothetical protein); BAC18380.1 (Conserved hypothetical protein); gene:10741990 (Hydrolase_4 domain-containing protein); BAC18384.1 (Conserved hypothetical protein); gene:10741994 (BFN domain-containing protein); BAC18386.1 (Conserved hypothetical protein); BAC18602.1 (Conserved hypothetical protein); gene:10742221 (Uncharacterized protein); BAC18604.1 (Conserved hypothetical protein); gene:10742223 (HRDC domain-containing protein); gene:10742229 (Uncharacterized protein); BAC18726.1 (Conserved hypothetical protein); gene:10742474 (Uncharacterized protein); BAC18900.1 (Conserved hypothetical protein); BAC18911.1 (Conserved hypothetical protein); BAC18951.1 (Conserved hypothetical protein); gene:10742923 (SCP_3 domain-containing protein) -> Mostly uncharacterized, incl. Transcription factor WhiB, and MerR-type HTH domain
whiB-3 (Putative transcription regulator); whiB-4 (Putative transcription regulator); gene:10741200 (Uncharacterized protein); BAC17609.1 (Conserved hypothetical protein); gene:10741451 (Uncharacterized protein); BAC17855.1 (Conserved hypothetical protein); gene:10741453 (Ppx-GppA domain-containing protein); gene:10741456 (Uncharacterized protein); BAC18380.1 (Conserved hypothetical protein); gene:10741990 (Hydrolase_4 domain-containing protein); BAC18384.1 (Conserved hypothetical protein); gene:10741994 (BFN domain-containing protein); BAC18386.1 (Conserved hypothetical protein); BAC18602.1 (Conserved hypothetical protein); gene:10742221 (Uncharacterized protein); BAC18604.1 (Conserved hypothetical protein); gene:10742223 (HRDC domain-containing protein); gene:10742229 (Uncharacterized protein); BAC18726.1 (Conserved hypothetical protein); gene:10742474 (Uncharacterized protein); BAC18900.1 (Conserved hypothetical protein); BAC18911.1 (Conserved hypothetical protein); BAC18951.1 (Conserved hypothetical protein); gene:10742923 (SCP_3 domain-containing protein) -> Mostly uncharacterized, incl. Transcription factor WhiB, and MerR-type HTH domain
whiB-3 (Putative transcription regulator); whiB-4 (Putative transcription regulator); gene:10741200 (Uncharacterized protein); BAC17609.1 (Conserved hypothetical protein); BAC18602.1 (Conserved hypothetical protein); gene:10742221 (Uncharacterized protein); BAC18604.1 (Conserved hypothetical protein); gene:10742223 (HRDC domain-containing protein); gene:10742229 (Uncharacterized protein); BAC18726.1 (Conserved hypothetical protein); gene:10742474 (Uncharacterized protein); BAC18900.1 (Conserved hypothetical protein); BAC18911.1 (Conserved hypothetical protein); BAC18951.1 (Conserved hypothetical protein); gene:10742923 (SCP_3 domain-containing protein) -> Mixed, incl. Transcription factor WhiB, and HRDC domain
whiB-3 (Putative transcription regulator); whiB-4 (Putative transcription regulator); gene:10741200 (Uncharacterized protein); BAC17609.1 (Conserved hypothetical protein); gene:10742229 (Uncharacterized protein); gene:10742474 (Uncharacterized protein); BAC18900.1 (Conserved hypothetical protein); BAC18911.1 (Conserved hypothetical protein); BAC18951.1 (Conserved hypothetical protein); gene:10742923 (SCP_3 domain-containing protein) -> Mixed, incl. Transcription factor WhiB, and Lon protease (S16) C-terminal proteolytic domain
gene:10742229 (Uncharacterized protein); gene:10742474 (Uncharacterized protein); BAC18900.1 (Conserved hypothetical protein); BAC18911.1 (Conserved hypothetical protein); gene:10742923 (SCP_3 domain-containing protein) -> Mixed, incl. Evasion of host immune response, and Cell division
BAC18380.1 (Conserved hypothetical protein); gene:10741990 (Hydrolase_4 domain-containing protein); BAC18384.1 (Conserved hypothetical protein); gene:10741994 (BFN domain-containing protein); BAC18386.1 (Conserved hypothetical protein) -> MerR-type HTH domain, and OsmC/Ohr family
gene:10741726 (Uncharacterized protein); nucS (Conserved hypothetical protein); gene:10741728 (Uncharacterized protein); gene:10741730 (Thiamine_BP domain-containing protein); BAC18132.1 (Conserved hypothetical protein); BAC18310.1 (Conserved hypothetical protein) -> Mixed, incl. Thioredoxin, and tRNA endonuclease-like domain superfamily
BAC18142.1 (Conserved hypothetical protein); gene:10741742 (AAA_16 domain-containing protein); mnmA (Putative tRNA (5-methylaminomethyl-2-thiouridylate)-methyltransferase); gene:10741744 (Uncharacterized protein); miaA (Putative tRNA delta(2)-isopentenylpyrophosphate transferase); gene:10742267 (Uncharacterized protein); BAC18650.1 (Conserved hypothetical protein); gene:10742269 (Uncharacterized protein); miaB (tRNA-2-methylthio-N(6)-dimethylallyladenosine synthase); glnE (Glutamine synthetase adenylyltransferase glnE); gene:10742556 (DUF2786 domain-containing protein); BAC18939.1 (Conserved hypothetical protein) -> Mixed, incl. tRNA processing, and Ferrous iron binding
BAC18142.1 (Conserved hypothetical protein); gene:10741742 (AAA_16 domain-containing protein); mnmA (Putative tRNA (5-methylaminomethyl-2-thiouridylate)-methyltransferase); gene:10741744 (Uncharacterized protein); glnE (Glutamine synthetase adenylyltransferase glnE); gene:10742556 (DUF2786 domain-containing protein); BAC18939.1 (Conserved hypothetical protein) -> Mixed, incl. Polyamine biosynthesis, and Regulation of small molecule metabolic process
miaA (Putative tRNA delta(2)-isopentenylpyrophosphate transferase); gene:10742267 (Uncharacterized protein); BAC18650.1 (Conserved hypothetical protein); gene:10742269 (Uncharacterized protein); miaB (tRNA-2-methylthio-N(6)-dimethylallyladenosine synthase) -> Mixed, incl. TRAM domain, and Ferrous iron binding
BAC18464.1 (Conserved hypothetical protein); gene:10742076 (NfeD domain-containing protein); BAC18466.1 (Conserved hypothetical protein); gene:10742078 (Uncharacterized protein); gene:10742233 (DUF418 domain-containing protein); BAC18616.1 (Hypothetical protein); gene:10742235 (Helicase ATP-binding domain-containing protein); BAC18618.1 (Conserved hypothetical protein); gene:10742237 (MTS domain-containing protein); dtd (Conserved hypothetical protein); dtxR (Diptheria toxin repressor); gene:10742858 (Ferritin) -> Mostly uncharacterized, incl. Band 7 domain, and Ferritin-like domain
gene:10742233 (DUF418 domain-containing protein); BAC18616.1 (Hypothetical protein); gene:10742235 (Helicase ATP-binding domain-containing protein); BAC18618.1 (Conserved hypothetical protein); gene:10742237 (MTS domain-containing protein); dtd (Conserved hypothetical protein) -> Mixed, incl. D-amino acid metabolic process, and Helicase/UvrB, N-terminal
BAC17075.1 (Conserved hypothetical protein); gene:10740662 (DUF1863 domain-containing protein); whiB-2 (Transcriptional regulator WhiB); BAC18239.1 (Conserved hypothetical protein); gpsA (Glycerol-3-phosphate dehydrogenase [NAD(P)+]); gene:10741871 (Methyltransf_11 domain-containing protein); gene:10742025 (Putative prenol monophospho-mannose synthase); lnt (Putative apolipoprotein N-acyltransferase); gene:10742027 (Uncharacterized protein); BAC18419.1 (Conserved hypothetical protein); gene:10742029 (Uncharacterized protein); gene:10742031 (Uncharacterized protein); BAC18423.1 (Putative dipeptidase); gene:10742033 (Uncharacterized protein); BAC18425.1 (Conserved hypothetical protein); gene:10742037 (Putative helicase); BAC18431.1 (Conserved hypothetical protein); gene:10742041 (WYL domain-containing protein); pafA (Conserved hypothetical protein); pup (Prokaryotic ubiquitin-like protein Pup); BAC18435.1 (Conserved hypothetical protein); arc (AAA ATPase forming ring-shaped complexes); BAC18437.1 (Conserved hypothetical protein); gene:10742047 (M18 family aminopeptidase); BAC18439.1 (Conserved hypothetical protein); gene:10742201 (Uncharacterized protein); BAC18591.1 (Conserved hypothetical protein); gene:10742203 (Uncharacterized protein); BAC18593.1 (Conserved hypothetical protein); gene:10742205 (HIT domain-containing protein); thrS (Putative threonyl-tRNA synthetase); gene:10742207 (Uncharacterized protein); BAC18597.1 (Conserved hypothetical protein); gene:10742209 (CopC domain-containing protein); gene:10742282 (Uncharacterized protein); BAC18665.1 (Putative transcription regulator); BAC18667.1 (Phosphatidylglycerophosphate synthase); gene:10742286 (YCII domain-containing protein); gene:10742337 (Phosphatidate cytidylyltransferase); BAC18887.1 (Putative acyltransferase); gene:10743197 (Uncharacterized protein) -> Mixed, incl. Glycerophospholipid metabolism, and Cellular macromolecule catabolic process
whiB-2 (Transcriptional regulator WhiB); gene:10741871 (Methyltransf_11 domain-containing protein); gene:10742025 (Putative prenol monophospho-mannose synthase); lnt (Putative apolipoprotein N-acyltransferase); gene:10742027 (Uncharacterized protein); BAC18419.1 (Conserved hypothetical protein); gene:10742029 (Uncharacterized protein); gene:10742031 (Uncharacterized protein); BAC18423.1 (Putative dipeptidase); gene:10742033 (Uncharacterized protein); BAC18425.1 (Conserved hypothetical protein); gene:10742037 (Putative helicase); BAC18431.1 (Conserved hypothetical protein); gene:10742041 (WYL domain-containing protein); pafA (Conserved hypothetical protein); pup (Prokaryotic ubiquitin-like protein Pup); BAC18435.1 (Conserved hypothetical protein); arc (AAA ATPase forming ring-shaped complexes); BAC18437.1 (Conserved hypothetical protein); gene:10742047 (M18 family aminopeptidase); BAC18439.1 (Conserved hypothetical protein); gene:10743197 (Uncharacterized protein) -> Mixed, incl. Proteasomal protein catabolic process, and WYL domain
whiB-2 (Transcriptional regulator WhiB); gene:10741871 (Methyltransf_11 domain-containing protein); gene:10742037 (Putative helicase); BAC18431.1 (Conserved hypothetical protein); gene:10742041 (WYL domain-containing protein); pafA (Conserved hypothetical protein); pup (Prokaryotic ubiquitin-like protein Pup); BAC18435.1 (Conserved hypothetical protein); arc (AAA ATPase forming ring-shaped complexes); BAC18437.1 (Conserved hypothetical protein); gene:10742047 (M18 family aminopeptidase); BAC18439.1 (Conserved hypothetical protein); gene:10743197 (Uncharacterized protein) -> Mixed, incl. Proteasomal protein catabolic process, and WYL domain
BAC18431.1 (Conserved hypothetical protein); gene:10742041 (WYL domain-containing protein); pafA (Conserved hypothetical protein); pup (Prokaryotic ubiquitin-like protein Pup); BAC18435.1 (Conserved hypothetical protein); arc (AAA ATPase forming ring-shaped complexes) -> Proteasomal protein catabolic process, and WYL domain
nusG (Transcription termination/antitermination protein NusG); rpoB (Putative DNA-directed RNA polymerase beta chain); rpoC (DNA-directed RNA polymerase subunit beta); rpoA (Putative DNA-directed RNA polymerase alpha chain); rbpA (Conserved hypothetical protein); rpoZ (Conserved hypothetical protein); nusB (Transcription antitermination protein NusB); sigA (Sigma factor SigA); sigB (Sigma factor SigB); BAC19225.1 (Putative ATP-dependent helicase); BAC19332.1 (Putative transcription factor) -> Transcription, DNA-templated
gene:10742025 (Putative prenol monophospho-mannose synthase); lnt (Putative apolipoprotein N-acyltransferase); gene:10742027 (Uncharacterized protein); BAC18419.1 (Conserved hypothetical protein); gene:10742029 (Uncharacterized protein) -> Mixed, incl. Carbon-nitrogen hydrolase, and Mannosyltransferase activity
rpoB (Putative DNA-directed RNA polymerase beta chain); rpoC (DNA-directed RNA polymerase subunit beta); rpoA (Putative DNA-directed RNA polymerase alpha chain); rpoZ (Conserved hypothetical protein); BAC19225.1 (Putative ATP-dependent helicase) -> RNA polymerase
BAC17075.1 (Conserved hypothetical protein); gene:10740662 (DUF1863 domain-containing protein); BAC18239.1 (Conserved hypothetical protein); gpsA (Glycerol-3-phosphate dehydrogenase [NAD(P)+]); gene:10742201 (Uncharacterized protein); BAC18591.1 (Conserved hypothetical protein); gene:10742203 (Uncharacterized protein); BAC18593.1 (Conserved hypothetical protein); gene:10742205 (HIT domain-containing protein); thrS (Putative threonyl-tRNA synthetase); gene:10742207 (Uncharacterized protein); BAC18597.1 (Conserved hypothetical protein); gene:10742209 (CopC domain-containing protein); gene:10742282 (Uncharacterized protein); BAC18665.1 (Putative transcription regulator); BAC18667.1 (Phosphatidylglycerophosphate synthase); gene:10742286 (YCII domain-containing protein); gene:10742337 (Phosphatidate cytidylyltransferase); BAC18887.1 (Putative acyltransferase) -> Mixed, incl. Glycerophospholipid metabolism, and HIT domain
gene:10742201 (Uncharacterized protein); BAC18591.1 (Conserved hypothetical protein); gene:10742203 (Uncharacterized protein); thrS (Putative threonyl-tRNA synthetase); gene:10742207 (Uncharacterized protein); BAC18597.1 (Conserved hypothetical protein); gene:10742209 (CopC domain-containing protein) -> Mixed, incl. Response to metal ion, and Protein ubiquitination
BAC18239.1 (Conserved hypothetical protein); gpsA (Glycerol-3-phosphate dehydrogenase [NAD(P)+]); BAC18593.1 (Conserved hypothetical protein); BAC18667.1 (Phosphatidylglycerophosphate synthase); gene:10742337 (Phosphatidate cytidylyltransferase); BAC18887.1 (Putative acyltransferase) -> Glycerophospholipid metabolism
gene:10742659 (RNA 2',3'-cyclic phosphodiesterase); BAC19039.1 (Putative sodium-dependent transporter); BAC19432.1 (Conserved hypothetical protein); gene:10743070 (Uncharacterized protein); BAC19434.1 (Hypothetical protein) -> Mixed, incl. RNA ligase activity, and Carbon-nitrogen hydrolase
mshA (D-inositol 3-phosphate glycosyltransferase); gene:10741134 (Uncharacterized protein); BAC17543.1 (Conserved hypothetical protein); gene:10741283 (Ribonucleoside-diphosphate reductase subunit beta); gene:10741323 (Glutaredoxin domain-containing protein); gene:10741438 (Uncharacterized protein); mca (Mycothiol S-conjugate amidase); tpx (Thiol peroxidase); mshB (Conserved hypothetical protein); cysS (cysteinyl-tRNA synthetase); gene:10742219 (Peptide-methionine (R)-S-oxide reductase); BAC18706.1 (Putative FAD-dependent pyridine nucleotide-disulphide oxidoreductase); gene:10742752 (Uncharacterized protein); nrdF (Ribonucleotide reductase beta chain); nrdE (Ribonucleotide reductase alpha chain); nrdI (NrdI protein); nrdH (Putative glutaredoxin NrdH); mshD (Mycothiol acetyltransferase); BAC19293.1 (Putative glutathione peroxidase); msrA (Peptide methionine sulfoxide reductase A); gene:10743262 (Putative thioredoxin); BAC19695.1 (Conserved hypothetical protein); BAC19735.1 (Conserved hypothetical protein); gene:10743376 (Uncharacterized protein); BAC19737.1 (Conserved hypothetical protein); gene:10743378 (Putative tRNA nucleotidyltransferase); BAC19739.1 (Conserved hypothetical protein); gene:10743380 (Uncharacterized protein); gene:10743382 (Putative RNA polymerase sigma factor); BAC19743.1 (Putative thioredoxin reductase); gene:10743384 (Thioredoxin) -> Mixed, incl. Oxidoreductase activity, acting on a sulfur group of donors, and Mycothiol metabolic process
mshA (D-inositol 3-phosphate glycosyltransferase); gene:10741134 (Uncharacterized protein); BAC17543.1 (Conserved hypothetical protein); gene:10741323 (Glutaredoxin domain-containing protein); gene:10741438 (Uncharacterized protein); mca (Mycothiol S-conjugate amidase); tpx (Thiol peroxidase); mshB (Conserved hypothetical protein); cysS (cysteinyl-tRNA synthetase); gene:10742219 (Peptide-methionine (R)-S-oxide reductase); BAC18706.1 (Putative FAD-dependent pyridine nucleotide-disulphide oxidoreductase); gene:10742752 (Uncharacterized protein); mshD (Mycothiol acetyltransferase); BAC19293.1 (Putative glutathione peroxidase); msrA (Peptide methionine sulfoxide reductase A); gene:10743262 (Putative thioredoxin); BAC19695.1 (Conserved hypothetical protein) -> Mycothiol metabolic process, and Oxidoreductase activity, acting on a sulfur group of donors
mshA (D-inositol 3-phosphate glycosyltransferase); mca (Mycothiol S-conjugate amidase); mshB (Conserved hypothetical protein); cysS (cysteinyl-tRNA synthetase); gene:10742752 (Uncharacterized protein); mshD (Mycothiol acetyltransferase) -> Mycothiol metabolic process
gene:10741323 (Glutaredoxin domain-containing protein); gene:10741438 (Uncharacterized protein); gene:10742219 (Peptide-methionine (R)-S-oxide reductase); BAC18706.1 (Putative FAD-dependent pyridine nucleotide-disulphide oxidoreductase); msrA (Peptide methionine sulfoxide reductase A); gene:10743262 (Putative thioredoxin); BAC19695.1 (Conserved hypothetical protein) -> Oxidoreductase activity, acting on a sulfur group of donors
gene:10741283 (Ribonucleoside-diphosphate reductase subunit beta); nrdF (Ribonucleotide reductase beta chain); nrdE (Ribonucleotide reductase alpha chain); nrdI (NrdI protein); nrdH (Putative glutaredoxin NrdH); BAC19735.1 (Conserved hypothetical protein); gene:10743376 (Uncharacterized protein); BAC19737.1 (Conserved hypothetical protein); gene:10743378 (Putative tRNA nucleotidyltransferase); BAC19739.1 (Conserved hypothetical protein); gene:10743380 (Uncharacterized protein); gene:10743382 (Putative RNA polymerase sigma factor); BAC19743.1 (Putative thioredoxin reductase); gene:10743384 (Thioredoxin) -> Mixed, incl. Ribonucleoside-diphosphate reductase activity, and Disulfide oxidoreductase activity
BAC19735.1 (Conserved hypothetical protein); gene:10743376 (Uncharacterized protein); gene:10743378 (Putative tRNA nucleotidyltransferase); BAC19739.1 (Conserved hypothetical protein); gene:10743380 (Uncharacterized protein) -> Mixed, incl. RNA 3-end processing, and NUDIX hydrolase, conserved site
gene:10741283 (Ribonucleoside-diphosphate reductase subunit beta); nrdF (Ribonucleotide reductase beta chain); nrdE (Ribonucleotide reductase alpha chain); nrdI (NrdI protein); nrdH (Putative glutaredoxin NrdH); BAC19737.1 (Conserved hypothetical protein) -> Ribonucleoside-diphosphate reductase activity, and Glutaredoxin
BAC16821.1 (Hypothetical protein); gene:10740399 (Uncharacterized protein); BAC16823.1 (Hypothetical protein); gene:10740401 (Uncharacterized protein); gene:10740403 (DUF3566 domain-containing protein) -> Mixed, incl. Protein of unknown function DUF6198
BAC18485.1 (Putative puromycin N-acetyltransferase); gene:10742097 (HTH marR-type domain-containing protein); BAC18487.1 (Hypothetical protein); gene:10742099 (Putative ABC transporter ATP-binding protein); BAC18489.1 (Hypothetical protein); gene:10742101 (Uncharacterized protein); BAC18491.1 (Conserved hypothetical protein); gene:10742103 (NifU_N domain-containing protein); BAC18493.1 (Putative aminotransferase); gene:10742105 (Putative ABC transporter ATP-binding protein); BAC18495.1 (Conserved hypothetical protein); gene:10742107 (Uncharacterized protein); BAC18497.1 (Conserved hypothetical protein); gene:10742109 (Uncharacterized protein); BAC18499.1 (Putative ABC transporter ATP-binding protein); gene:10742111 (Uncharacterized protein); gene:10742113 (Putative quinone oxidoreductase) -> Mixed, incl. Iron-sulfur cluster assembly, and Organic cation transport
BAC18491.1 (Conserved hypothetical protein); gene:10742103 (NifU_N domain-containing protein); BAC18493.1 (Putative aminotransferase); gene:10742105 (Putative ABC transporter ATP-binding protein); BAC18495.1 (Conserved hypothetical protein); gene:10742107 (Uncharacterized protein); BAC18497.1 (Conserved hypothetical protein); gene:10742109 (Uncharacterized protein); BAC18499.1 (Putative ABC transporter ATP-binding protein); gene:10742111 (Uncharacterized protein); gene:10742113 (Putative quinone oxidoreductase) -> Mixed, incl. Iron-sulfur cluster assembly, and Organic cation transport
gene:10742103 (NifU_N domain-containing protein); BAC18493.1 (Putative aminotransferase); gene:10742105 (Putative ABC transporter ATP-binding protein); BAC18495.1 (Conserved hypothetical protein); gene:10742107 (Uncharacterized protein) -> SUF system FeS cluster assembly, SufBD, and Cysteine desulfurase activity
BAC18485.1 (Putative puromycin N-acetyltransferase); gene:10742097 (HTH marR-type domain-containing protein); BAC18487.1 (Hypothetical protein); gene:10742099 (Putative ABC transporter ATP-binding protein); BAC18489.1 (Hypothetical protein); gene:10742101 (Uncharacterized protein) -> Mixed, incl. Winged helix DNA-binding domain, and ABC-transporter extension domain
cobB1 (NAD-dependent protein deacetylase 1); gene:10740528 (Uncharacterized protein); BAC16949.1 (Conserved hypothetical protein); gene:10740530 (Uncharacterized protein); gene:10740684 (Putative regulatory protein); BAC17120.1 (Conserved hypothetical protein); BAC17195.1 (Putative transcription regulator); BAC17329.1 (Conserved hypothetical protein); lysE (Lysine exporter protein); lysG (Lysine export regulator protein); gene:10741940 (Putative transcription regulator); BAC19197.1 (Putative bacterioferritin comigratory protein); gene:10742825 (Putative transcription regulator); gene:10742886 (HTH luxR-type domain-containing protein); BAC19556.1 (Conserved hypothetical protein); gene:10743236 (Putative transcription regulator); BAC19599.1 (Hypothetical protein); gene:10743238 (Uncharacterized protein); BAC19601.1 (Conserved hypothetical protein); gene:10743240 (Putative alkanal monooxygenase alpha chain); BAC19603.1 (Conserved hypothetical protein); gene:10743360 (Putative transcription regulator) -> Mixed, incl. DNA-binding HTH domain, TetR-type, and Crp-type HTH domain
cobB1 (NAD-dependent protein deacetylase 1); gene:10740684 (Putative regulatory protein); BAC17120.1 (Conserved hypothetical protein); BAC17195.1 (Putative transcription regulator); BAC17329.1 (Conserved hypothetical protein); lysE (Lysine exporter protein); lysG (Lysine export regulator protein); gene:10741940 (Putative transcription regulator); BAC19197.1 (Putative bacterioferritin comigratory protein); gene:10742825 (Putative transcription regulator); gene:10742886 (HTH luxR-type domain-containing protein); BAC19556.1 (Conserved hypothetical protein); gene:10743360 (Putative transcription regulator) -> Mixed, incl. Crp-type HTH domain, and DNA-binding HTH domain, TetR-type
cobB1 (NAD-dependent protein deacetylase 1); BAC17329.1 (Conserved hypothetical protein); lysE (Lysine exporter protein); lysG (Lysine export regulator protein); BAC19556.1 (Conserved hypothetical protein); gene:10743360 (Putative transcription regulator) -> Mixed, incl. Activator, and DJ-1/PfpI
gene:10740684 (Putative regulatory protein); BAC17120.1 (Conserved hypothetical protein); BAC17195.1 (Putative transcription regulator); gene:10741940 (Putative transcription regulator); gene:10742886 (HTH luxR-type domain-containing protein) -> Crp-type HTH domain, and GAF domain
gene:10743236 (Putative transcription regulator); BAC19599.1 (Hypothetical protein); gene:10743238 (Uncharacterized protein); BAC19601.1 (Conserved hypothetical protein); gene:10743240 (Putative alkanal monooxygenase alpha chain); BAC19603.1 (Conserved hypothetical protein) -> Mixed, incl. Luciferase family oxidoreductase, group 1, and Pseudouridine synthase, RluA-like, conserved site
